Organism: Magnolia biondii
Source: MapMan bin assignment (PLAZA 5.0)

Genes assigned to this bin (1):
- MBI16_g23767_MAGBIO

MapMan bin: RNA biosynthesis > RNA polymerase II-dependent transcription > transcription initiation > TFIIh basal transcription factor complex > CAK kinase module > cyclin component
Identifier: 15.3.3.5.2.1
Parent bin: RNA biosynthesis > RNA polymerase II-dependent transcription > transcription initiation > TFIIh basal transcription factor complex > CAK kinase module
